Protein biosynthesis > organelle machinery > mitochondrial ribosome > large ribosomal subunit proteome > component mtRPL16
Triticum aestivum, MapMan bin assignment (PLAZA 5.0)

Identifier: 17.7.1.1.15
Parent bin: Protein biosynthesis > organelle machinery > mitochondrial ribosome > large ribosomal subunit proteome

Genes assigned to this bin (12):
TraesCS5B03G0245400, TraesCS5D03G0192200, TraesCS2B03G1427800, TraesCS5B03G1383700, TraesCS4D03G0302500, TraesCS5B03G1333400, TraesCS3D03G0844800, TraesCS5D03G1191900, TraesCS7B03G1233500, TraesCS5B03G1385100, TraesCS7B03G1164100, TraesCS3D03G0435300
